AGORA2 Photorhabdus luminescens BA1: Vitamin B12 metabolism
Organism: Photorhabdus luminescens BA1
26 reactions and 18 genes.
Reactions are grouped by the subsystem they have in other AGORA2 strains.

reaction | equation | compartment | EC | gene rule | PMID
CBIAT: Cobinamide adenyltransferase | ATP + Cobinamide + H+ <-> Adenosyl cobinamide + triphosphate(5-) | cytoplasm | 2.5.1.17 | BA1DRAFT_RS06785 | -
ADOCBIK: Adenosyl cobinamide kinase | Adenosyl cobinamide + ATP -> Adenosyl cobinamide phosphate + ADP + H+ | cytoplasm | 2.7.1.156 | BA1DRAFT_RS06885 | -
ACBIPGT: Adenosyl cobinamide phosphate guanyltransferase | Adenosyl cobinamide phosphate + GTP + H+ -> Adenosine-GDP-cobinamide + Diphosphate | cytoplasm | 2.7.1.156 | BA1DRAFT_RS06885 | -
ADOCBLS: Adenosylcobalamin 5-phosphate synthase | Adenosine-GDP-cobinamide + N1-(alpha-D-ribosyl)-5,6-dimethylbenzimidazole -> Adenosylcobalamin + GMP + H+ | cytoplasm | 3.1.3.73 | BA1DRAFT_RS06880 | -
ADOCBIK2: Adenosyl cobinamide kinase (GTP) | Adenosyl cobinamide + GTP -> Adenosyl cobinamide phosphate + GDP + H+ | cytoplasm | 2.7.1.156 | BA1DRAFT_RS06885 | -
COCHL: cobaltochelatase | ATP + Co2+ + H2O + Hydrogenobyrinate a,c diamide -> ADP + Cob(II)yrinate a,c diamide + 3 H+ + phosphate | cytoplasm | 6.6.1.2 | BA1DRAFT_RS19965 | -
CPC8MM: precorrin-8X methylmutase | cobalt-precorrin 8 <-> Cobyrinate | cytoplasm | 5.4.1.2 | BA1DRAFT_RS06940 | -
CPPPGO2: Oxygen Independent coproporphyrinogen-III oxidase | 2 S-Adenosyl-L-methionine + Coproporphyrinogen III -> 2 CO2 + 2 5-Deoxyadenosine + 2 L-methionine + Protoporphyrinogen IX | cytoplasm | 1.3.99.22 | BA1DRAFT_RS10065 | -
PPPGO3: protoporphyrinogen oxidase (anaerobic) | 3 Fumarate + Protoporphyrinogen IX -> Protoporphyrin + 3 Succinate | cytoplasm | 1.3.3.4 | BA1DRAFT_RS09555 | -
CYRDAAT: cob(I)yrinic acid a,c-diamide adenosyltransferase | ATP + Cob(I)yrinate a,c diamide + H+ -> Adenosyl cobyrinate diamide + triphosphate(5-) | cytoplasm | 2.5.1.17 | BA1DRAFT_RS06785 | -
ADCYRS: adenosylcobyric acid synthase (glutamine-hydrolysing) | Adenosyl cobyrinate diamide + 4 ATP + 4 L-glutamine + 4 H2O -> adenosyl-cobyric acid + 4 ADP + 4 L-glutamate + 4 H+ + 4 phosphate | cytoplasm | 6.3.5.10 | BA1DRAFT_RS06890 | -
ADCPS1: adenosylcobinamide-phosphate synthase | adenosyl-cobyric acid + 1-Aminopropan-2-ol + ATP -> Adenosyl cobinamide + ADP + H+ + phosphate | cytoplasm | 6.3.1.10 | BA1DRAFT_RS06945 | -
ADCPS2: adenosylcobinamide-phosphate synthase | adenosyl-cobyric acid + D-1-Aminopropan-2-ol O-phosphate + ATP -> Adenosyl cobinamide phosphate + ADP + H+ + phosphate | cytoplasm | 6.3.1.10 | BA1DRAFT_RS06945 | -
PC17M: precorrin-3B C17-methyltransferase | S-Adenosyl-L-methionine + Precorrin 3B -> S-Adenosyl-L-homocysteine + 3 H+ + Precorrin 4 | cytoplasm | 2.1.1.131 | BA1DRAFT_RS06910 | -
P1CM: S adenosyl L methionine precorrin 1 C methyltransferase | S-Adenosyl-L-methionine + Precorrin 1 <-> S-Adenosyl-L-homocysteine + dihydrosirohydrochlorin | cytoplasm | - | BA1DRAFT_RS08790 or BA1DRAFT_RS06805 | -
UPP3MT3: S adenosyl L methionine uroporphyrinogen III C methyltransferase | S-Adenosyl-L-methionine + Uroporphyrinogen III <-> S-Adenosyl-L-homocysteine + H+ + Precorrin 1 | cytoplasm | - | BA1DRAFT_RS06805 or BA1DRAFT_RS08790 | -
PC20M: precorrin-2 C20-methyltransferase | S-Adenosyl-L-methionine + dihydrosirohydrochlorin -> S-Adenosyl-L-homocysteine + H+ + Precorrin 3 A | cytoplasm | 2.1.1.130 | BA1DRAFT_RS06895 | -
PC11M: precorrin-4 C11-methyltransferase | S-Adenosyl-L-methionine + Precorrin 4 -> S-Adenosyl-L-homocysteine + H+ + Precorrin 5 | cytoplasm | 2.1.1.133 | BA1DRAFT_RS06920 | -
PC8XM: precorrin-8X methylmutase | H+ + Precorrin 8 -> Hydrogenobyrinate | cytoplasm | 5.4.1.2 | BA1DRAFT_RS06940 | -
RZ5PP: alpha-ribazole 5-phosphate phosphatase | N1-(5-Phospho-alpha-D-ribosyl)-5,6-dimethylbenzimidazole + H2O -> phosphate + N1-(alpha-D-ribosyl)-5,6-dimethylbenzimidazole | cytoplasm | 3.1.3.- | BA1DRAFT_RS06865 | -
SHCHCC2: sirohydrochlorin cobaltochelatase, irreversible | Co2+ + sirohydrochlorin -> cobalt-precorrin 2 + H+ | cytoplasm | 4.99.1.3 | BA1DRAFT_RS06900 | -
CPC2MT: precorrin-2 C20-methyltransferase | S-Adenosyl-L-methionine + cobalt-precorrin 2 -> S-Adenosyl-L-homocysteine + cobalt-precorrin 3 + H+ | cytoplasm | 2.1.1.130 | BA1DRAFT_RS06895 | -
CPC3MT: precorrin-3B C17-methyltransferase | S-Adenosyl-L-methionine + cobalt-precorrin 3 -> S-Adenosyl-L-homocysteine + cobalt-precorrin 4 | cytoplasm | 2.1.1.131 | BA1DRAFT_RS06910 | -
CPC4MT: precorrin-4 C11-methyltransferase | S-Adenosyl-L-methionine + cobalt-precorrin 4 -> S-Adenosyl-L-homocysteine + cobalt-precorrin 5 + H+ | cytoplasm | 2.1.1.133 | BA1DRAFT_RS06920 | -
SHCHF: sirohydrochlorin ferrochelatase | Fe2+ + sirohydrochlorin -> 3 H+ + Siroheme | cytoplasm | 2.1.1.107, 1.3.1.76, 4.99.1.4 | BA1DRAFT_RS06790 or BA1DRAFT_RS06900 or BA1DRAFT_RS08790 | -
THRPD: threonine-phosphate decarboxylase | H+ + L-Threonine O-3-phosphate -> D-1-Aminopropan-2-ol O-phosphate + CO2 | cytoplasm | 4.1.1.81 | BA1DRAFT_RS06800 | -